Organism: Paraburkholderia ribeironis. Proteins placed by automatic annotation (unreviewed entries).

Sub-pathway: glutathione from L-cysteine and L-glutamate
Step 1 of 2: glutamate--cysteine ligase (EC 6.3.2.2). Genes: gshA (BN2475_340075, A0A1N7S3X2)
  L-cysteine + L-glutamate + ATP = gamma-L-glutamyl-L-cysteine + ADP + phosphate + H(+) [RHEA:13285]
Step 2 of 2: glutathione synthase (EC 6.3.2.3). Genes: gshB (BN2475_100083, A0A1N7RPI5)
  gamma-L-glutamyl-L-cysteine + glycine + ATP = glutathione + ADP + phosphate + H(+) [RHEA:13557]

Pathway: glutathione biosynthesis (sulfur metabolism) in Paraburkholderia ribeironis.
